Organism: Streptococcus ictaluri 707-05. Proteins placed by automatic annotation (unreviewed entries).

Member: thymidylate synthase (EC 2.1.1.45). Genes: thyA (STRIC_1363, G5K3J3)
  dUMP + (6R)-5,10-methylene-5,6,7,8-tetrahydrofolate = 7,8-dihydrofolate + dTMP [RHEA:12104]

Pathway: dTTP biosynthesis (pyrimidine metabolism) in Streptococcus ictaluri 707-05.
